Biotin biosynthesis in Proteus vulgaris

Class: Cofactor biosynthesis. Proteins placed by automatic annotation (unreviewed entries).

Sub-pathway: 7,8-diaminononanoate from 8-amino-7-oxononanoate (SAM route)
Step 1 of 1: adenosylmethionine--8-amino-7-oxononanoate transaminase (EC 2.6.1.62). Genes: bioA (GTH24_05510, A0A6G6SFS6)
  (8S)-8-amino-7-oxononanoate + S-adenosyl-L-methionine = S-adenosyl-4-methylsulfanyl-2-oxobutanoate + (7R,8S)-7,8-diammoniononanoate [RHEA:16861]

Sub-pathway: biotin from 7,8-diaminononanoate
Step 1 of 2: dethiobiotin synthase (EC 6.3.3.3). Genes: bioD (GTH24_05530, A0A6G6SG21), bioD (GTH24_09090, A0A6G6SK39)
  (7R,8S)-7,8-diammoniononanoate + CO2 + ATP = (4R,5S)-dethiobiotin + ADP + phosphate + 3 H(+) [RHEA:15805]
Step 2 of 2: biotin synthase (EC 2.8.1.6). Genes: bioB (GTH24_05515, A0A6G6SF87)
  (4R,5S)-dethiobiotin + (sulfur carrier)-SH + 2 reduced [2Fe-2S]-[ferredoxin] + 2 S-adenosyl-L-methionine = (sulfur carrier)-H + biotin + 2 5'-deoxyadenosine + 2 L-methionine + 2 oxidized [2Fe-2S]-[ferredoxin] [RHEA:22060]

Not placed at a step:
Member: enoyl-[acyl-carrier-protein] reductase (NADH) (EC 1.3.1.9). Genes: fabI (GTH24_08270, A0A6G6SGP5)
  a 2,3-saturated acyl-[ACP] + NAD(+) = a (2E)-enoyl-[ACP] + NADH + H(+) [RHEA:10240]
Member: malonyl-[acyl-carrier protein] O-methyltransferase (EC 2.1.1.197). Genes: bioC (GTH24_05525, A0A6G6SI12)
  malonyl-[ACP] + S-adenosyl-L-methionine = malonyl-[ACP] methyl ester + S-adenosyl-L-homocysteine [RHEA:17105]
Member: 8-amino-7-oxononanoate synthase (EC 2.3.1.47). Genes: bioF (GTH24_05520, A0A6G6SFS9)
  6-carboxyhexanoyl-[ACP] + L-alanine + H(+) = (8S)-8-amino-7-oxononanoate + holo-[ACP] + CO2 [RHEA:42288]
Member: pimeloyl-[acyl-carrier protein] methyl ester esterase (EC 3.1.1.85). Genes: bioH (GTH24_18945, A0A6G6SMS7)
  6-carboxyhexanoyl-[ACP] methyl ester + H2O = 6-carboxyhexanoyl-[ACP] + methanol + H(+) [RHEA:42700]
